A KEGG organism pathway
Organism: Streptococcus sp. NPS 308 (Prokaryotes > Bacteria > Bacilli > Streptococcus)
Derived from the reference map by orthology, which does not show that the pathway is active here.

[Reactions]
- UDP-N-acetyl-alpha-D-glucosamine => UDP-N-acetyl-3-(1-carboxyvinyl)-D-glucosamine. Phosphoenolpyruvate + UDP-N-acetyl-alpha-D-glucosamine <=> UDP-N-acetyl-3-(1-carboxyvinyl)-D-glucosamine + Orthophosphate (R00660, EC 2.5.1.7). Catalysed by UDP-N-acetylglucosamine 1-carboxyvinyltransferase: murA1 (SNAG_0328), murAB (SNAG_1147).
- UDP-N-acetyl-3-(1-carboxyvinyl)-D-glucosamine => UDP-N-acetylmuramate. UDP-N-acetylmuramate + NAD+ <=> UDP-N-acetyl-3-(1-carboxyvinyl)-D-glucosamine + NADH + H+ (R03191, EC 1.3.1.98). Catalysed by UDP-N-acetylmuramate dehydrogenase: murB (SNAG_0700).
- UDP-N-acetylmuramate => UDP-N-acetylmuramoyl-L-alanine. ATP + UDP-N-acetylmuramate + L-Alanine <=> ADP + Orthophosphate + UDP-N-acetylmuramoyl-L-alanine (R03193, EC 6.3.2.8). Catalysed by UDP-N-acetylmuramate--alanine ligase: murC (SNAG_0635).
- UDP-N-acetylmuramoyl-L-alanine => UDP-N-acetylmuramoyl-L-alanyl-D-glutamate. ATP + UDP-N-acetylmuramoyl-L-alanine + D-Glutamate <=> ADP + Orthophosphate + UDP-N-acetylmuramoyl-L-alanyl-D-glutamate (R02783, EC 6.3.2.9). Catalysed by UDP-N-acetylmuramoylalanine--D-glutamate ligase: murD (SNAG_1383).
- UDP-N-acetylmuramoyl-L-alanyl-D-glutamate => UDP-N-acetylmuramoyl-L-alanyl-gamma-D-glutamyl-L-lysine. ATP + UDP-N-acetylmuramoyl-L-alanyl-D-glutamate + L-Lysine <=> ADP + Orthophosphate + UDP-N-acetylmuramoyl-L-alanyl-gamma-D-glutamyl-L-lysine (R02786, EC 6.3.2.7). Catalysed by UDP-N-acetylmuramoyl-L-alanyl-D-glutamate-L-lysine ligase: murE (SNAG_0628).
- UDP-N-acetylmuramoyl-L-alanyl-gamma-D-glutamyl-L-lysine + D-Alanyl-D-alanine => UDPMurNAc(oyl-L-Ala-D-gamma-Glu-L-Lys-D-Ala-D-Ala). ATP + UDP-N-acetylmuramoyl-L-alanyl-gamma-D-glutamyl-L-lysine + D-Alanyl-D-alanine <=> ADP + Orthophosphate + UDPMurNAc(oyl-L-Ala-D-gamma-Glu-L-Lys-D-Ala-D-Ala) (R04573, EC 6.3.2.10). Catalysed by UDP-N-acetylmuramoyl-tripeptide--D-alanyl-D-alanine ligase: murF (SNAG_0555).
- UDPMurNAc(oyl-L-Ala-D-gamma-Glu-L-Lys-D-Ala-D-Ala) + di-trans,poly-cis-Undecaprenyl phosphate => MurAc(oyl-L-Ala-D-gamma-Glu-L-Lys-D-Ala-D-Ala)-diphospho-undecaprenol. UDPMurNAc(oyl-L-Ala-D-gamma-Glu-L-Lys-D-Ala-D-Ala) + di-trans,poly-cis-Undecaprenyl phosphate <=> UMP + MurAc(oyl-L-Ala-D-gamma-Glu-L-Lys-D-Ala-D-Ala)-diphospho-undecaprenol (R05629, EC 2.7.8.13). Catalysed by phospho-N-acetylmuramoyl-pentapeptide-transferase: mraY (SNAG_0371).
- MurAc(oyl-L-Ala-D-gamma-Glu-L-Lys-D-Ala-D-Ala)-diphospho-undecaprenol => Undecaprenyl-diphospho-N-acetylmuramoyl-(N-acetylglucosamine)-L-alanyl-gamma-D-glutamyl-L-lysyl-D-alanyl-D-alanine. MurAc(oyl-L-Ala-D-gamma-Glu-L-Lys-D-Ala-D-Ala)-diphospho-undecaprenol + UDP-N-acetyl-alpha-D-glucosamine <=> Undecaprenyl-diphospho-N-acetylmuramoyl-(N-acetylglucosamine)-L-alanyl-gamma-D-glutamyl-L-lysyl-D-alanyl-D-alanine + UDP (R05662, EC 2.4.1.227). Catalysed by UDP-N-acetylglucosamine--N-acetylmuramyl-(pentapeptide) pyrophosphoryl-undecaprenol N-acetylglucosamine transferase: murG (SNAG_1382).
- Undecaprenyl-diphospho-N-acetylmuramoyl-(N-acetylglucosamine)-L-alanyl-gamma-D-glutamyl-L-lysyl-D-alanyl-D-alanine => Undecaprenyl-diphospho-N-acetylmuramoyl-(N-acetylglucosamine)-L-alanyl-D-isoglutaminyl-L-lysyl-D-alanyl-D-alanine. ATP + Undecaprenyl-diphospho-N-acetylmuramoyl-(N-acetylglucosamine)-L-alanyl-gamma-D-glutamyl-L-lysyl-D-alanyl-D-alanine + Ammonia <=> ADP + Orthophosphate + Undecaprenyl-diphospho-N-acetylmuramoyl-(N-acetylglucosamine)-L-alanyl-D-isoglutaminyl-L-lysyl-D-alanyl-D-alanine (R05030, EC 6.3.5.13). Catalysed by lipid II isoglutaminyl synthase (glutamine-hydrolysing): SNAG_1412; lipid II isoglutaminyl synthase (glutamine-hydrolysing): SNAG_1411.
- UDP-N-acetylmuramoyl-L-alanyl-gamma-D-glutamyl-meso-2,6-diaminopimelate + D-Alanyl-D-alanine => UDP-N-acetylmuramoyl-L-alanyl-D-glutamyl-6-carboxy-L-lysyl-D-alanyl-D-alanine. ATP + UDP-N-acetylmuramoyl-L-alanyl-gamma-D-glutamyl-meso-2,6-diaminopimelate + D-Alanyl-D-alanine <=> ADP + Orthophosphate + UDP-N-acetylmuramoyl-L-alanyl-D-glutamyl-6-carboxy-L-lysyl-D-alanyl-D-alanine (R04617, EC 6.3.2.10). Catalysed by UDP-N-acetylmuramoyl-tripeptide--D-alanyl-D-alanine ligase: murF.
- UDP-N-acetylmuramoyl-L-alanyl-D-glutamyl-6-carboxy-L-lysyl-D-alanyl-D-alanine + di-trans,poly-cis-Undecaprenyl phosphate => Undecaprenyl-diphospho-N-acetylmuramoyl-L-alanyl-D-glutamyl-meso-2,6-diaminopimeloyl-D-alanyl-D-alanine. UDP-N-acetylmuramoyl-L-alanyl-D-glutamyl-6-carboxy-L-lysyl-D-alanyl-D-alanine + di-trans,poly-cis-Undecaprenyl phosphate <=> UMP + Undecaprenyl-diphospho-N-acetylmuramoyl-L-alanyl-D-glutamyl-meso-2,6-diaminopimeloyl-D-alanyl-D-alanine (R05630, EC 2.7.8.13). Catalysed by phospho-N-acetylmuramoyl-pentapeptide-transferase: mraY.
- Undecaprenyl-diphospho-N-acetylmuramoyl-L-alanyl-D-glutamyl-meso-2,6-diaminopimeloyl-D-alanyl-D-alanine => Undecaprenyl-diphospho-N-acetylmuramoyl-(N-acetylglucosamine)-L-alanyl-D-glutamyl-meso-2,6-diaminopimeloyl-D-alanyl-D-alanine. Undecaprenyl-diphospho-N-acetylmuramoyl-L-alanyl-D-glutamyl-meso-2,6-diaminopimeloyl-D-alanyl-D-alanine + UDP-N-acetyl-alpha-D-glucosamine <=> Undecaprenyl-diphospho-N-acetylmuramoyl-(N-acetylglucosamine)-L-alanyl-D-glutamyl-meso-2,6-diaminopimeloyl-D-alanyl-D-alanine + UDP (R05032, EC 2.4.1.227). Catalysed by UDP-N-acetylglucosamine--N-acetylmuramyl-(pentapeptide) pyrophosphoryl-undecaprenol N-acetylglucosamine transferase: murG.
- UDP-N-acetyl-3-(1-carboxyvinyl)-D-glucosamine => UDP-N-acetylmuramate. UDP-N-acetylmuramate + NADP+ <=> UDP-N-acetyl-3-(1-carboxyvinyl)-D-glucosamine + NADPH + H+ (R03192, EC 1.3.1.98). Catalysed by UDP-N-acetylmuramate dehydrogenase: murB.
- D-Alanine <=> D-Alanyl-D-alanine. ATP + 2 D-Alanine <=> ADP + Orthophosphate + D-Alanyl-D-alanine (R01150, EC 6.3.2.4). Catalysed by D-alanine-D-alanine ligase: ddl (SNAG_0554).
- di-trans,poly-cis-Undecaprenol => di-trans,poly-cis-Undecaprenyl phosphate. ATP + di-trans,poly-cis-Undecaprenol <=> ADP + di-trans,poly-cis-Undecaprenyl phosphate (R05626, EC 2.7.1.66). Catalysed by undecaprenol kinase: dgkA (SNAG_1182).
- trans,trans-Farnesyl diphosphate => di-trans,poly-cis-Undecaprenyl diphosphate. trans,trans-Farnesyl diphosphate + 8 Isopentenyl diphosphate <=> di-trans,poly-cis-Undecaprenyl diphosphate + 8 Diphosphate (R06447, EC 2.5.1.31). Catalysed by undecaprenyl diphosphate synthase: uppS (SNAG_1668).
- di-trans,poly-cis-Undecaprenyl diphosphate => di-trans,poly-cis-Undecaprenyl phosphate. di-trans,poly-cis-Undecaprenyl diphosphate + H2O <=> di-trans,poly-cis-Undecaprenyl phosphate + Orthophosphate (R05627, EC 3.6.1.27). Catalysed by undecaprenyl-diphosphatase: uppP (SNAG_1617).

[Other genes on the map]
- ponA (SNAG_1585): penicillin-binding protein 1A [K05366; EC 2.4.99.28, 3.4.16.4]
- pbpF_2 (SNAG_0262): penicillin-binding protein 1F [K12555; EC 2.4.99.28, 3.4.16.4]
- ftsW (SNAG_1166): lipid II flippase FtsW [K03588; EC 2.4.99.28]
- rodA (SNAG_1327): Rod shape-determining protein RodA [K05837; EC 2.4.99.28]
- dacA (SNAG_1141): D-alanyl-D-alanine carboxypeptidase DacA precursor [K07258; EC 3.4.16.4]
- vanYB (SNAG_1428): D-alanyl-D-alanine carboxypeptidase [K07260; EC 3.4.17.14]
- pbpF_1 (SNAG_0192): penicillin-binding protein 1F [K03693]
- penA (SNAG_0552): penicillin-binding protein 2B [K00687]
- pbpX (SNAG_0370): penicillin-binding protein 2x [K12556]

[Compounds on the reference map, across all species]
UDP-N-acetyl-alpha-D-glucosamine; D-Alanine; trans,trans-Farnesyl diphosphate; UDP-N-acetylmuramoyl-L-alanyl-D-glutamate; D-Alanyl-D-alanine; UDP-N-acetylmuramate; UDP-N-acetylmuramoyl-L-alanine; di-trans,poly-cis-Undecaprenyl diphosphate; UDP-N-acetyl-3-(1-carboxyvinyl)-D-glucosamine; UDPMurNAc(oyl-L-Ala-D-gamma-Glu-L-Lys-D-Ala-D-Ala); MurAc(oyl-L-Ala-D-gamma-Glu-L-Lys-D-Ala-D-Ala)-diphospho-undecaprenol; UDP-N-acetylmuramoyl-L-alanyl-gamma-D-glutamyl-meso-2,6-diaminopimelate; UDP-N-acetylmuramoyl-L-alanyl-D-glutamyl-6-carboxy-L-lysyl-D-alanyl-D-alanine; UDP-N-acetylmuramoyl-L-alanyl-gamma-D-glutamyl-L-lysine; Undecaprenyl-diphospho-N-acetylmuramoyl-(N-acetylglucosamine)-L-alanyl-gamma-D-glutamyl-L-lysyl-D-alanyl-D-alanine; Undecaprenyl-diphospho-N-acetylmuramoyl-(N-acetylglucosamine)-L-alanyl-D-isoglutaminyl-L-lysyl-D-alanyl-D-alanine; Undecaprenyl-diphospho-N-acetylmuramoyl-(N-acetylglucosamine)-L-alanyl-D-isoglutaminyl-L-lysyl-(glycyl)5-D-alanyl-D-alanine; Crosslinked peptidoglycan; Undecaprenyl-diphospho-N-acetylmuramoyl-L-alanyl-D-glutamyl-meso-2,6-diaminopimeloyl-D-alanyl-D-alanine; Undecaprenyl-diphospho-N-acetylmuramoyl-(N-acetylglucosamine)-L-alanyl-D-glutamyl-meso-2,6-diaminopimeloyl-D-alanyl-D-alanine; Undecaprenyl-diphospho-N-acetylmuramoyl-(N-acetylglucosamine)-L-alanyl-D-isoglutaminyl-L-lysyl-(glycyl)-D-alanyl-D-alanine; Undecaprenyl-diphospho-N-acetylmuramoyl-(N-acetylglucosamine)-L-alanyl-D-isoglutaminyl-L-lysyl-(glycyl)3-D-alanyl-D-alanine; Undecaprenyl-diphospho-N-acetylmuramoyl-(N-acetylglucosamine)-L-alanyl-gamma-D-glutamyl-L-lysyl-(L-alanyl-L-alanyl)-D-alanyl-D-alanine; Undecaprenyl-diphospho-N-acetylmuramoyl-(N-acetylglucosamine)-L-alanyl-gamma-D-glutamyl-L-lysyl-(L-alanyl)-D-alanyl-D-alanine; di-trans,poly-cis-Undecaprenyl phosphate; di-trans,poly-cis-Undecaprenol; UDP-N-acetyl-alpha-D-muramoyl-L-alanyl-L-glutamate

This pathway is Peptidoglycan biosynthesis - Streptococcus sp. NPS 308.
KEGG pathway strn00550
Class: Metabolism > Glycan biosynthesis and metabolism

Peptidoglycan is a macromolecule made of long aminosugar strands cross-linked by short peptides. It forms the cell wall in bacteria surrounding the cytoplasmic membrane. The glycan strands are typically comprised of repeating N-acetylglucosamine (GlcNAc) and N-acetylmuramic acid (MurNAc) disaccharides. Each MurNAc is linked to a peptide of three to five amino acid residues. Disaccharide subunits are first assembled on the cytoplasmic side of the bacterial membrane on a polyisoprenoid anchor (lipid I and II). Polymerization of disaccharide subunits by transglycosylases and cross-linking of glycan strands by transpeptidases occur on the other side of the membrane. Bacterial cell wall biosynthesis inhibitors form a major class of antibiotics.

[Related pathways]
- D-Amino acid metabolism; Amino sugar and nucleotide sugar metabolism; Terpenoid backbone biosynthesis
